# PSMD10
Organism: Homo sapiens
Modification: phosphorylation
Evidence: text mining, prediction, high-throughput screens or automatic expansion of pathway diagrams; not curated as such by hand; the effect may be indirect
Protein name: 26S proteasome non-ATPase regulatory subunit 10

Proteins and sites reported downstream:
- HSF1: Ser326 [REACH; PMID 25905985]